Phytohormone action > abscisic acid > biosynthesis > neoxanthin synthase (ABA4)
Marchantia polymorpha, MapMan bin assignment (MapMan store resource 538)

Identifier: 11.1.1.2
Parent bin: Phytohormone action > abscisic acid > biosynthesis

Genes assigned to this bin (1):
- mapoly0134s0007
